Organism: Streptococcus thermophilus JIM 8232, genome GCF_000253395.1 (Bacilli); 9 of 10 orthologous groups of one pathway present.

- PyrB, Asparta (COG0540; Hte carbamoyltransferase, catalytic subunit): STH8232_RS02820 (WP_002947266.1, 308 aa)
- AllB, Dihydroorotase (COG0044; EC 3.5.2.3): STH8232_RS05415 (WP_014621598.1, 422 aa)
  (S)-dihydroorotate + H2O = N-carbamoyl-L-aspartate + H(+)
- PyrD, Dihydroorotate dehydrogenase (COG0167; EC 1.3.5.2): STH8232_RS05050 (WP_014621544.1, 315 aa), STH8232_RS06085 (WP_014608411.1, 312 aa)
  (S)-dihydroorotate + a quinone = orotate + a quinol
- PyrE, Orotate phosphoribosyltransferase (COG0461; EC 2.4.2.10): STH8232_RS05110 (WP_011681117.1, 209 aa)
  orotidine 5'-phosphate + diphosphate = orotate + 5-phospho-alpha-D-ribose 1-diphosphate
- PyrF, Orotidine-5'-phosphate decarboxylase (COG0284; EC 4.1.1.23): STH8232_RS05105 (WP_014621553.1, 231 aa)
  orotidine 5'-phosphate + H(+) = UMP + CO2
- Adk, Adenylate kinase (COG0563; EC 2.7.4.3): STH8232_RS09505 (WP_002952136.1, 218 aa), STH8232_RS09645 (WP_014608789.1, 171 aa)
  AMP + ATP = 2 ADP
- PyrH, Uridylate kinase (COG0528; EC 2.7.4.22): STH8232_RS02405 (WP_002949867.1, 245 aa)
  UMP + ATP = UDP + ADP
- Ndk, Nucleoside diphosphate kinase (COG0105; EC 2.7.4.6): STH8232_RS04865 (WP_002947909.1, 137 aa)
  (1) a ribonucleoside 5'-diphosphate + ATP = a ribonucleoside 5'-triphosphate + ADP. (2) a 2'-deoxyribonucleoside 5'-diphosphate + ATP = a 2'-deoxyribonucleoside 5'-triphosphate + ADP
- PyrG, CTP synthase (UTP-ammonia lyase) (COG0504; EC 6.3.4.2): STH8232_RS01035 (WP_002949230.1, 534 aa)
  UTP + L-glutamine + ATP + H2O = CTP + L-glutamate + ADP + phosphate + 2 H(+)
Not found in this genome: PyrC (COG0418)

Pathway or system: Pyrimidine biosynthesis.
